ecModel (Yeast-Species-GEMs, ec_Lachancea_thermotolerans_GEM): C5-Branched dibasic acid metabolism
Organism: Lachancea thermotolerans
7 reactions and 3 genes.

1. 2-aceto-2-hydroxybutanoate synthase (arm) (arm_r_0016)
   2-oxobutanoate + H+ + pyruvate → pmet_r_0016  (mitochondrion)
   Genes: (C5E3D1_LACTC and C5DGD9_LACTC) or C5DGD9_LACTC

2. 2-aceto-2-hydroxybutanoate synthase (No1) (r_0016No1)
   pmet_r_0016 [mitochondrion] + 1.7253e-05 prot_C5DGD9 [cytoplasm] + 1.7253e-05 prot_C5E3D1 [cytoplasm] → (S)-2-acetyl-2-hydroxybutanoate [mitochondrion] + CO2 [mitochondrion]
   Genes: C5E3D1_LACTC and C5DGD9_LACTC

3. 2-aceto-2-hydroxybutanoate synthase (No2) (r_0016No2)
   pmet_r_0016 [mitochondrion] + 1.7253e-05 prot_C5DGD9 [cytoplasm] → (S)-2-acetyl-2-hydroxybutanoate [mitochondrion] + CO2 [mitochondrion]
   Genes: C5DGD9_LACTC

4. 3-isopropylmalate dehydrogenase (No1) (r_0061No1)
   (2R,3S)-3-isopropylmalate + NAD + 3.0694e-05 prot_C5E3C4 → (2S)-2-isopropyl-3-oxosuccinate + H+ + NADH  (cytoplasm)
   Genes: C5E3C4_LACTC

5. acetolactate synthase (arm) (arm_r_0097)
   H+ + 2 pyruvate → pmet_r_0097  (mitochondrion)
   Genes: (C5E3D1_LACTC and C5DGD9_LACTC) or C5DGD9_LACTC

6. acetolactate synthase (No1) (r_0097No1)
   3.4507e-05 prot_C5DGD9 [cytoplasm] + 3.4507e-05 prot_C5E3D1 [cytoplasm] + pmet_r_0097 [mitochondrion] → 2-acetyllactic acid [mitochondrion] + CO2 [mitochondrion]
   Genes: C5E3D1_LACTC and C5DGD9_LACTC

7. acetolactate synthase (No2) (r_0097No2)
   3.4507e-05 prot_C5DGD9 [cytoplasm] + pmet_r_0097 [mitochondrion] → 2-acetyllactic acid [mitochondrion] + CO2 [mitochondrion]
   Genes: C5DGD9_LACTC